Protoheme biosynthesis in Orlajensenia flava

Class: Porphyrin-containing compound metabolism. Proteins placed by automatic annotation (unreviewed entries).

Member: coproporphyrinogen III oxidase (coproporphyrin-forming) (EC 1.3.3.15). Genes: hemG (E6C70_12685, A0A4S4FPX4)
  coproporphyrinogen III + 3 O2 = coproporphyrin III + 3 H2O2 [RHEA:43436]
Member: coproporphyrin ferrochelatase (EC 4.99.1.9). Genes: cpfC (E6C70_12660, A0A4S4FQH4)
  Fe-coproporphyrin III + 2 H(+) = coproporphyrin III + Fe(2+) [RHEA:49572]
